Organism: Desulfococcus multivorans DSM 2059. Proteins placed by automatic annotation (unreviewed entries).

Member: apolipoprotein N-acyltransferase (EC 2.3.1.269). Genes: lnt (dsmv_0198, S7V2E9)
  N-terminal S-1,2-diacyl-sn-glyceryl-L-cysteinyl-[lipoprotein] + a glycerophospholipid = N-acyl-S-1,2-diacyl-sn-glyceryl-L-cysteinyl-[lipoprotein] + a 2-acyl-sn-glycero-3-phospholipid + H(+) [RHEA:48228]

Pathway: lipoprotein biosynthesis (N-acyl transfer) (protein modification) in Desulfococcus multivorans DSM 2059.
